Cell cycle organisation > mitosis and meiosis > meiotic recombination > meiotic double strand break processing > MRE11-RAD50-NBS1 (MRN) complex
Zoysia japonica ssp. nagirizaki, MapMan bin assignment (PLAZA 5.0)

Identifier: 13.3.5.3.1
Parent bin: Cell cycle organisation > mitosis and meiosis > meiotic recombination > meiotic double strand break processing
Child terms with annotated genes: Cell cycle organisation > mitosis and meiosis > meiotic recombination > meiotic double strand break processing > MRE11-RAD50-NBS1 (MRN) complex > component MRE11 (1); Cell cycle organisation > mitosis and meiosis > meiotic recombination > meiotic double strand break processing > MRE11-RAD50-NBS1 (MRN) complex > component RAD50 (1); Cell cycle organisation > mitosis and meiosis > meiotic recombination > meiotic double strand break processing > MRE11-RAD50-NBS1 (MRN) complex > component NBS1 (1)

Cell cycle organisation > mitosis and meiosis > meiotic recombination > meiotic double strand break processing > MRE11-RAD50-NBS1 (MRN) complex > component MRE11 (1):
Zjn_sc00004.1.g11080.1.am.mkhc

Cell cycle organisation > mitosis and meiosis > meiotic recombination > meiotic double strand break processing > MRE11-RAD50-NBS1 (MRN) complex > component RAD50 (1):
- Zjn_sc00017.1.g05190.1.am.mkhc

Cell cycle organisation > mitosis and meiosis > meiotic recombination > meiotic double strand break processing > MRE11-RAD50-NBS1 (MRN) complex > component NBS1 (1):
Zjn_sc00017.1.g06500.1.sm.mk
